Cysteine and methionine metabolism - Globicephala melas (long-finned pilot whale)
KEGG pathway gmf00270
Organism: Globicephala melas (long-finned pilot whale) (Eukaryotes > Animals > Mammals > Artiodactyla)
The steps and any description are KEGG's general ones. This genome's genes are matched to them by orthology.
Class: Metabolism > Amino acid metabolism

[Methionine degradation (module M00035, complete in this genome)]
1. L-Methionine => S-Adenosyl-L-methionine. Orthophosphate + Diphosphate + S-Adenosyl-L-methionine <=> ATP + L-Methionine + H2O (R00177, EC 2.5.1.6). Catalysed by S-adenosylmethionine synthetase: MAT2A (115842506), MAT2B (115844285), MAT1A (115856442).
2. S-Adenosyl-L-methionine => S-Adenosyl-L-homocysteine. S-Adenosyl-L-methionine + DNA cytosine <=> S-Adenosyl-L-homocysteine + 5-Methylcytosine in DNA (R04858, EC 2.1.1.37). Catalysed by DNA (cytosine-5)-methyltransferase 1: DNMT1 (115865179); DNA (cytosine-5)-methyltransferase 3: DNMT3A (115854249).
3. S-Adenosyl-L-homocysteine => L-Homocysteine. S-Adenosyl-L-homocysteine + H2O <=> Adenosine + L-Homocysteine (R00192, EC 3.13.2.1). Catalysed by adenosylhomocysteinase: AHCY (115839314), AHCYL2 (115851658), AHCYL1 (115859706).
4. L-Serine + L-Homocysteine => L-Cystathionine. L-Serine + L-Homocysteine <=> L-Cystathionine + H2O (R01290, EC 4.2.1.22). Catalysed by cystathionine beta-synthase: CBS (115841519).

[Methionine salvage pathway (module M00034, partly present)]
1. L-Methionine => S-Adenosyl-L-methionine. Reaction R00177 (MAT2A, MAT2B, MAT1A), as in step 1 of module M00035.
2. S-Adenosyl-L-methionine => S-Adenosylmethioninamine. S-Adenosyl-L-methionine + H+ <=> S-Adenosylmethioninamine + CO2 (R00178, EC 4.1.1.50). Catalysed by S-adenosylmethionine decarboxylase: 115863927, AMD1 (115866929).
3. S-Adenosylmethioninamine => 5'-Methylthioadenosine. S-Adenosylmethioninamine + Putrescine <=> 5'-Methylthioadenosine + Spermidine (R01920, EC 2.5.1.16). Catalysed by spermidine synthase: SRM (115864654).
4. 5'-Methylthioadenosine => 5-Methylthio-D-ribose. Reaction R01401. No gene is listed for this step.
5. 5-Methylthio-D-ribose => S-Methyl-5-thio-D-ribose 1-phosphate. Reaction R04143. No gene is listed for this step.
- Alternative to steps 4-5: 5'-Methylthioadenosine => S-Methyl-5-thio-D-ribose 1-phosphate. 5'-Methylthioadenosine + Orthophosphate <=> Adenine + S-Methyl-5-thio-D-ribose 1-phosphate (R01402, EC 2.4.2.28). Catalysed by 5'-methylthioadenosine phosphorylase: MTAP (115839008), 115856456.
6. S-Methyl-5-thio-D-ribose 1-phosphate => S-Methyl-5-thio-D-ribulose 1-phosphate. Reaction R04420. No gene is listed for this step.
7. S-Methyl-5-thio-D-ribulose 1-phosphate => 2,3-Diketo-5-methylthiopentyl-1-phosphate. S-Methyl-5-thio-D-ribulose 1-phosphate <=> 2,3-Diketo-5-methylthiopentyl-1-phosphate + H2O (R07392, EC 4.2.1.109). Catalysed by methylthioribulose-1-phosphate dehydratase: APIP (115857556).
8. 2,3-Diketo-5-methylthiopentyl-1-phosphate => 2-Hydroxy-3-keto-5-methylthiopentenyl-1-phosphate. Reaction R07393. No gene is listed for this step.
9. 2-Hydroxy-3-keto-5-methylthiopentenyl-1-phosphate => 1,2-Dihydroxy-5-(methylthio)pent-1-en-3-one. Reaction R07394. No gene is listed for this step.
- Alternative to steps 8-9: 2,3-Diketo-5-methylthiopentyl-1-phosphate => 1,2-Dihydroxy-5-(methylthio)pent-1-en-3-one. 2,3-Diketo-5-methylthiopentyl-1-phosphate + H2O <=> 1,2-Dihydroxy-5-(methylthio)pent-1-en-3-one + Orthophosphate (R07395, EC 3.1.3.77). Catalysed by enolase-phosphatase E1: ENOPH1 (115864384).
10. 1,2-Dihydroxy-5-(methylthio)pent-1-en-3-one => 4-Methylthio-2-oxobutanoic acid. 1,2-Dihydroxy-5-(methylthio)pent-1-en-3-one + Oxygen <=> 4-Methylthio-2-oxobutanoic acid + Formate (R07364, EC 1.13.11.54). Catalysed by 1,2-dihydroxy-3-keto-5-methylthiopentene dioxygenase: ADI1 (115846075).
11. 4-Methylthio-2-oxobutanoic acid => L-Methionine. 4-Methylthio-2-oxobutanoic acid + L-Glutamate <=> L-Methionine + 2-Oxoglutarate (R07396, EC 2.6.1.5). Catalysed by tyrosine aminotransferase: TAT (115857002).

[Further reactions]
- L-Cystathionine => L-Homocysteine. L-Cystathionine + H2O <=> L-Homocysteine + Ammonia + Pyruvate (R01286, EC 4.4.1.13). Catalysed by kynurenine---oxoglutarate transaminase / cysteine-S-conjugate beta-lyase / glutamine---phenylpyruvate transaminase: KYAT1 (115854408), KYAT3 (115858337).
- L-Homocysteine => L-Methionine. 5-Methyltetrahydrofolate + L-Homocysteine <=> Tetrahydrofolate + L-Methionine (R00946, EC 2.1.1.13). Catalysed by 5-methyltetrahydrofolate--homocysteine methyltransferase: MTR (115843464).
- L-Cystathionine <=> L-Cysteine. L-Cystathionine + H2O <=> L-Cysteine + Ammonia + 2-Oxobutanoate (R01001, EC 4.4.1.1). Catalysed by cystathionine gamma-lyase: CTH (115858261).
- 4-Methylthio-2-oxobutanoic acid => L-Methionine. L-Methionine + H2O + Oxygen <=> 4-Methylthio-2-oxobutanoic acid + Ammonia + Hydrogen peroxide (R00648, EC 1.4.3.2). Catalysed by L-amino-acid oxidase: IL4I1 (115849084), 115858778.
- S-Adenosyl-L-methionine => S-Adenosyl-L-homocysteine. S-Adenosyl-L-methionine + Glycine <=> S-Adenosyl-L-homocysteine + Sarcosine (R00367, EC 2.1.1.20). Catalysed by glycine N-methyltransferase: GNMT (115860682).
- S-Adenosylmethioninamine => 5'-Methylthioadenosine. S-Adenosylmethioninamine + Spermidine <=> 5'-Methylthioadenosine + Spermine (R02869, EC 2.5.1.22). Catalysed by spermine synthase: SMS (115845680).
- 1,2-Dihydroxy-5-(methylthio)pent-1-en-3-one => 3-(Methylthio)propanoate. 1,2-Dihydroxy-5-(methylthio)pent-1-en-3-one + Oxygen <=> 3-(Methylthio)propanoate + Formate + CO (R07363, EC 1.13.11.53). Catalysed by 1,2-dihydroxy-3-keto-5-methylthiopentene dioxygenase: ADI1.
- L-Homocysteine => L-Methionine. Betaine + L-Homocysteine <=> N,N-Dimethylglycine + L-Methionine (R02821, EC 2.1.1.5). Catalysed by betaine-homocysteine S-methyltransferase: 115845143.
- L-Homocysteine => L-Methionine. S-Methyl-L-methionine + L-Homocysteine <=> 2 L-Methionine (R11063, EC 2.1.1.10). Catalysed by homocysteine S-methyltransferase: BHMT2 (115845139).
- 2-Oxobutanoate <=> (S)-2-Aminobutanoate. (S)-2-Aminobutanoate + 2-Oxoglutarate <=> 2-Oxobutanoate + L-Glutamate (R10991, EC 2.6.1.42). Catalysed by branched-chain amino acid aminotransferase: BCAT1 (115839166), BCAT2 (115862192).
- (S)-2-Aminobutanoate => gamma-L-Glutamyl-L-2-aminobutyrate. ATP + L-Glutamate + (S)-2-Aminobutanoate <=> ADP + Orthophosphate + gamma-L-Glutamyl-L-2-aminobutyrate (R10993, EC 6.3.2.2). Catalysed by glutamate---cysteine ligase catalytic subunit: GCLC (115844165); glutamate---cysteine ligase regulatory subunit: GCLM (115859598).
- 2-Oxobutanoate <=> (S)-2-Aminobutanoate. L-Alanine + 2-Oxobutanoate <=> Pyruvate + (S)-2-Aminobutanoate (R10992, EC 2.6.1.44). Catalysed by alanine-glyoxylate transaminase / (R)-3-amino-2-methylpropionate-pyruvate transaminase: AGXT2 (115845588).
- L-Cysteine <=> Pyruvate. L-Cysteine + H2O <=> Hydrogen sulfide + Pyruvate + Ammonia (R00782, EC 4.4.1.1, 4.4.1.13). Catalysed by kynurenine---oxoglutarate transaminase / cysteine-S-conjugate beta-lyase / glutamine---phenylpyruvate transaminase: KYAT1, KYAT3; cystathionine gamma-lyase: CTH.
- L-Cysteine => 3-Sulfino-L-alanine. L-Cysteine + Oxygen <=> 3-Sulfino-L-alanine (R00893, EC 1.13.11.20). Catalysed by cysteine dioxygenase: CDO1 (115860233).
- 3-Sulfino-L-alanine => 3-Sulfinylpyruvate. 3-Sulfino-L-alanine + 2-Oxoglutarate <=> 3-Sulfinylpyruvate + L-Glutamate (R02619, EC 2.6.1.1). Catalysed by aspartate aminotransferase, cytoplasmic: GOT1 (115857874), GOT1L1 (115867779); aspartate aminotransferase, mitochondrial: GOT2 (115847866).
- L-Cysteine <=> Mercaptopyruvate. L-Cysteine + 2-Oxoglutarate <=> Mercaptopyruvate + L-Glutamate (R00895, EC 2.6.1.3). Catalysed by cysteine transaminase: CISD1 (115845835).
- Mercaptopyruvate => 3-Mercaptolactate. 3-Mercaptolactate + NAD+ <=> Mercaptopyruvate + NADH + H+ (R03104, EC 1.1.1.27). Catalysed by L-lactate dehydrogenase: LDHB (115844318), LDHAL6B (115851299), LDHA (115857661).
- Mercaptopyruvate => Pyruvate. Mercaptopyruvate + Thioredoxin <=> Hydrogen sulfide + Pyruvate + Thioredoxin disulfide (R03105, EC 2.8.1.2). Catalysed by thiosulfate/3-mercaptopyruvate sulfurtransferase: MPST (115852845), TST (115852846).
- L-Cysteine <=> Mercaptopyruvate. L-Cysteine + 2-Oxoglutarate <=> Mercaptopyruvate + Glutamate (R00896, EC 2.6.1.1). Catalysed by aspartate aminotransferase, cytoplasmic: GOT1, GOT1L1; aspartate aminotransferase, mitochondrial: GOT2.
- L-Cysteate <=> 3-Sulfopyruvate. L-Cysteate + 2-Oxoglutarate <=> 3-Sulfopyruvate + L-Glutamate (R02433, EC 2.6.1.1). Catalysed by aspartate aminotransferase, cytoplasmic: GOT1, GOT1L1; aspartate aminotransferase, mitochondrial: GOT2.
- L-Cystine => Thiocysteine. L-Cystine + H2O <=> Pyruvate + Ammonia + Thiocysteine (R02408, EC 4.4.1.1, 4.4.1.13). Catalysed by kynurenine---oxoglutarate transaminase / cysteine-S-conjugate beta-lyase / glutamine---phenylpyruvate transaminase: KYAT1, KYAT3; cystathionine gamma-lyase: CTH.
- L-Serine => Dehydroalanine. L-Serine <=> Dehydroalanine + H2O (R00590, EC 4.3.1.17). Catalysed by L-serine/L-threonine ammonia-lyase: SDS (115855320), SDSL (115855532).
- O-Phospho-L-serine <=> 3-Phosphonooxypyruvate. O-Phospho-L-serine + 2-Oxoglutarate <=> 3-Phosphonooxypyruvate + L-Glutamate (R04173, EC 2.6.1.52). Catalysed by phosphoserine aminotransferase: PSAT1 (115863781).
- 3-Phosphonooxypyruvate <=> 3-Phospho-D-glycerate. 3-Phospho-D-glycerate + NAD+ <=> 3-Phosphonooxypyruvate + NADH + H+ (R01513, EC 1.1.1.95). Catalysed by D-3-phosphoglycerate dehydrogenase / 2-oxoglutarate reductase: PHGDH (115859834).
- (2R)-3-Sulfolactate <=> 3-Sulfopyruvate. (2R)-3-Sulfolactate + NAD+ <=> 3-Sulfopyruvate + NADH + H+ (R07136, EC 1.1.1.37). Catalysed by malate dehydrogenase: MDH1 (115864015); malate dehydrogenase: MDH2 (115861322).

[Modules complete in this genome]
- Methionine degradation (M00035)
- Cysteine biosynthesis, homocysteine + serine => cysteine (M00338)
